transport in Adiantum capillus-veneris
Subsystem of Model Exported from COBRA Toolbox (emilpaulitz/PCM), a genome-scale metabolic model of Adiantum capillus-veneris. It holds 113 reactions and 1 gene.

- gamma-L-Glutamyl-L-cysteine [chloroplast] => gamma-L-Glutamyl-L-cysteine [cytosol]. t_CLT, no gene assigned.
- Glycolate [chloroplast] <=> Glycolate [cytosol] + photorespiration exchange constraint [chloroplast]. glycolate transporter, no gene assigned.
- Glycerate [chloroplast] <=> D-glycerate [cytosol] + photorespiration exchange constraint [chloroplast]. glycerate transporter, no gene assigned.
- Maltose [chloroplast] => Maltose [cytosol]. t_MEX, no gene assigned.
- Orthophosphate [chloroplast] + Phosphoenolpyruvate [cytosol] <=> Orthophosphate [cytosol] + Phosphoenolpyruvate [chloroplast]. t_PPT, no gene assigned.
- Orthophosphate [chloroplast] + D-Erythrose 4-phosphate [cytosol] => Orthophosphate [cytosol] + Erythrose 4-phosphate [chloroplast]. t_XPT_E4P, no gene assigned.
- Orthophosphate [chloroplast] + D-Ribulose 5-phosphate [cytosol] => Orthophosphate [cytosol] + Ribulose 5-phosphate [chloroplast]. t_XPT_R5P, no gene assigned.
- Orthophosphate [chloroplast] + D-Xylulose 5-phosphate [cytosol] => Orthophosphate [cytosol] + Xylulose 5-phosphate [chloroplast]. t_XPT_X5P, no gene assigned.
- Glucose [chloroplast] => Glucose [cytosol]. t_pGlcT, no gene assigned.
- Acetate [cytosol] <=> Acetate [chloroplast]. AC diffusion, no gene assigned.
- Adenosine 5-monophosphate [chloroplast] => Adenosine 5-monophosphate [cytosol]. Brittle1 protein transporter, no gene assigned.
- Adenosine 5-monophosphate [chloroplast] + NAD+ [cytosol] <=> NAD+ [chloroplast] + Adenosine 5-monophosphate [cytosol]. NAD transporter, no gene assigned.
- Adenosine 5-diphosphate [chloroplast] => Adenosine 5-diphosphate [cytosol]. Brittle1 protein transporter, no gene assigned.
- Adenosine 5-triphosphate [cytosol] + Adenosine 5-diphosphate [chloroplast] <=> Adenosine 5-triphosphate [chloroplast] + Adenosine 5-diphosphate [cytosol]. t_NTT, no gene assigned.
- Adenosine 5-triphosphate [chloroplast] => Adenosine 5-triphosphate [cytosol]. Brittle1 protein transporter, no gene assigned.
- 3 Adenosine 5-triphosphate [cytosol] + 3 H2O, water [cytosol] => 3 Adenosine 5-diphosphate [cytosol] + Orthophosphate [chloroplast] + 2 Orthophosphate [cytosol] + 3 H+, proton [chloroplast]. Import Pi, no gene assigned.
- Adenosine 5-diphosphate [chloroplast] + NAD+ [cytosol] <=> NAD+ [chloroplast] + Adenosine 5-diphosphate [cytosol]. NAD transporter, no gene assigned.
- H+, proton [cytosol] <=> H+, proton [chloroplast]. transport, PC, no gene assigned.
- H+, proton [cytosol] + Pyruvate [cytosol] <=> Pyruvate [chloroplast] + H+, proton [chloroplast]. Tr_Pyr_H_hc, no gene assigned.
- Pyruvate [chloroplast] + Malate [cytosol] <=> Malate [chloroplast] + Pyruvate [cytosol]. Tr_Pyr_Mal_hc, no gene assigned.
- alpha-Ketoglutarate, 2-Oxoglutarate [cytosol] + Malate [chloroplast] => alpha-Ketoglutarate, 2-Oxoglutarate [chloroplast] + Malate [cytosol]. t_DiT1, no gene assigned.
- Glutamate [chloroplast] + Malate [cytosol] => Glutamate [cytosol] + Malate [chloroplast]. t_DiT2, no gene assigned.
- Glutamate [cytosol] => Glutamate [chloroplast]. Glu importer, no gene assigned.
- Oxaloacetate [cytosol] + Malate [chloroplast] => Oxaloacetate [chloroplast] + Malate [cytosol]. t_DiT1b, no gene assigned.
- Adenosine 5-triphosphate [cytosol] + Adenosine 5-diphosphate [chloroplast] + Orthophosphate [chloroplast] => Adenosine 5-triphosphate [chloroplast] + Adenosine 5-diphosphate [cytosol] + Orthophosphate [cytosol]. Nucleotide transporter, no gene assigned.
- N-Carbamoyl-L-aspartate [chloroplast] <=> N-Carbamoyl-L-aspartate [cytosol] + Pyrimidine (precursor) ex-/import pseudo metabolite [chloroplast]. transport, CAs, no gene assigned.
- H+, proton [cytosol] + Uracil [cytosol] + Pyrimidine (precursor) ex-/import pseudo metabolite [chloroplast] => H+, proton [chloroplast] + Uracil [chloroplast]. transport, Uracil, no gene assigned.
- Cytidine 5-monophosphate [chloroplast] <=> Cytidine 5-monophosphate [cytosol]. transport, CMP, no gene assigned.
- CO2, carbon dioxide [cytosol] <=> CO2, carbon dioxide [chloroplast]. CO2 diffusion, no gene assigned.
- CoA [cytosol] <=> CoA [chloroplast]. transport, Coenzyme-A, no gene assigned.
- Cytidine triphosphate [cytosol] <=> Cytidine triphosphate [chloroplast]. transport, CTP, no gene assigned.
- Fumarate [chloroplast] => Fumarate [cytosol]. Fum exporter, no gene assigned.
- Guanosine diphosphate [cytosol] <=> Guanosine diphosphate [chloroplast]. transport, GDP, no gene assigned.
- Orthophosphate [chloroplast] + beta-D-glucose 6-phosphate [cytosol] => Orthophosphate [cytosol] + beta-D-glucose 6-phosphate [chloroplast]. G6P exporter, no gene assigned.
- Guanosine triphosphate [cytosol] <=> Guanosine triphosphate [chloroplast]. transport, GTP, no gene assigned.
- H2O, water [cytosol] <=> H2O, water [chloroplast]. H2O diffusion, no gene assigned.
- Hydrosulfide [cytosol] <=> Hydrosulfide [chloroplast]. H2S diffusion, no gene assigned.
- Homocysteine [chloroplast] => Homocysteine [cytosol]. H-Cys exporter, no gene assigned.
- 3-Methyl-2-oxobutanoate [chloroplast] <=> 3-Methyl-2-oxobutanoate [cytosol]. transport, MOB, no gene assigned.
- Nicotinic acid ribonucleotide [chloroplast] <=> Nicotinic acid ribonucleotide [cytosol]. transport, NAR, no gene assigned.
- NAD+ [cytosol] <=> NAD+ [chloroplast]. NAD transporter, no gene assigned.
- Nitrite [cytosol] => Nitrite [chloroplast]. NO2 transporter, no gene assigned.
- O2, oxygen [cytosol] <=> O2, oxygen [chloroplast]. O2 diffusion, no gene assigned.
- Phenylalanine [chloroplast] => Phenylalanine [cytosol]. Phe exporter, no gene assigned.
- D-Ribose [cytosol] => D-Ribose [chloroplast]. Polyol transporter 5, no gene assigned.
- 5-Phosphoribosyl 1-pyrophosphate [chloroplast] => 5-Phosphoribosyl 1-pyrophosphate [cytosol]. PRPP exporter, no gene assigned.
- Serine [chloroplast] => Serine [cytosol]. Ser exporter, no gene assigned.
- Sulfate [cytosol] <=> Sulfate [chloroplast]. SO4 diffusion, no gene assigned.
- Orthophosphate [cytosol] + Glyceraldehyde 3-phosphate [chloroplast] <=> Orthophosphate [chloroplast] + Glyceraldehyde 3-phosphate [cytosol]. TP/Pi translocator, no gene assigned.
- Orthophosphate [cytosol] + Dihydroxyacetone phosphate [chloroplast] <=> Orthophosphate [chloroplast] + Dihydroxyacetone phosphate [cytosol]. TP/Pi translocator, no gene assigned.
- (R)-N6-dihydrolipoyl-L-lysyl-(protein) [cytosol] <=> (R)-N6-dihydrolipoyl-L-lysyl-(protein) [chloroplast]. transport, dAD, no gene assigned.
- Shikimate [chloroplast] <=> Shikimate [cytosol]. transport, SA, no gene assigned.
- Lysine [chloroplast] => Lysine [cytosol]. Lys exporter, no gene assigned.
- [FA0705] CoA 16:0 [Palmitoyl-CoA] [outerChloroplastEnvelopeMembrane] => [FA0705] CoA 16:0 [Palmitoyl-CoA] [cytosol]. ABC Acyl Transporter D family member 2, chloroplastic, no gene assigned.
- [FA0705] CoA 18:0 [Stearoyl-CoA] [outerChloroplastEnvelopeMembrane] => [FA0705] CoA 18:0 [Stearoyl-CoA] [cytosol]. ABC Acyl Transporter D family member 2, chloroplastic, no gene assigned.
- [FA0705] CoA 18:1(9Z) [Oleoyl-CoA] [outerChloroplastEnvelopeMembrane] => [FA0705] CoA 18:1(9Z) [Oleoyl-CoA] [cytosol]. ABC Acyl Transporter D family member 2, chloroplastic, no gene assigned.
- [FA0101] FA 16:0 [chloroplast] => [FA0101] FA 16:0 [outerChloroplastEnvelopeMembrane]. protein FATTY ACID EXPORT 1, chloroplastic, no gene assigned.
- [FA0101] FA 18:0 [chloroplast] => [FA0101] FA 18:0 [outerChloroplastEnvelopeMembrane]. protein FATTY ACID EXPORT 1, chloroplastic, no gene assigned.
- [FA0101] FA 18:1(9Z) [chloroplast] => [FA0101] FA 18:1(9Z) [outerChloroplastEnvelopeMembrane]. Protein FATTY ACID EXPORT 1, chloroplastic, no gene assigned.
- [GP0101] PC(16:0/18:2(9Z,12Z)) [cytosol] <=> [GP0101] PC(16:0/18:2(9Z,12Z)) [outerChloroplastEnvelopeMembrane]. transport, PC, no gene assigned.
- [GP0101] PC(18:1(9Z)_18:2(9Z,12Z)) [cytosol] <=> [GP0101] PC(18:1(9Z)_18:2(9Z,12Z)) [outerChloroplastEnvelopeMembrane]. transport, PC, no gene assigned.
- [GP0101] PC(18:2(9Z,12Z)/18:2(9Z,12Z)) [cytosol] <=> [GP0101] PC(18:2(9Z,12Z)/18:2(9Z,12Z)) [outerChloroplastEnvelopeMembrane]. transport, PC, no gene assigned.
- [GP1001] PA(16:0/18:2(9Z,12Z)), eukaryotic [outerChloroplastEnvelopeMembrane] => [GP1001] PA(16:0/18:2(9Z,12Z)), eukaryotic [chloroplastMembrane]. transport, PA, no gene assigned.
- [GP1001] PA(18:1(9Z)_18:2(9Z,12Z)) [outerChloroplastEnvelopeMembrane] => [GP1001] PA(18:1(9Z)_18:2(9Z,12Z)) [chloroplastMembrane]. transport, PA, no gene assigned.
- [GP1001] PA(18:2(9Z,12Z)/18:2(9Z,12Z)) [outerChloroplastEnvelopeMembrane] => [GP1001] PA(18:2(9Z,12Z)/18:2(9Z,12Z)) [chloroplastMembrane]. transport, PA, no gene assigned.
- [FA0705] CoA 18:2(9Z,12Z) [Linoleoyl-CoA] [chloroplastMembrane] => [FA0705] CoA 18:2(9Z,12Z) [Linoleoyl-CoA] [cytosol]. fatty acid binding proteins, no gene assigned.
- [FA0705] CoA 18:3(9Z,12Z,15Z) [Linolenoyl-CoA] [chloroplastMembrane] => [FA0705] CoA 18:3(9Z,12Z,15Z) [Linolenoyl-CoA] [cytosol]. fatty acid binding proteins, no gene assigned.
- 3-beta-D-Galactosyl-sn-glycerol [chloroplast] <=> 3-beta-D-Galactosyl-sn-glycerol [cytosol]. transport, beta-GG, no gene assigned.
- [FA0201] FA 18:4;O [(15Z)-12-Oxophyto-10,15-dienoate] [chloroplastMembrane] <=> [FA0201] FA 18:4;O [(15Z)-12-Oxophyto-10,15-dienoate] [cytosol]. transport, OPDA, no gene assigned.
- tRNA(Glu) [cytosol] <=> tRNA(Glu) [chloroplast]. transport, tRNA, no gene assigned.
- S-Adenosylmethionine [chloroplast] + Adenosylhomocysteine [cytosol] <=> Adenosylhomocysteine [chloroplast] + S-Adenosylmethionine [cytosol]. adomet / adohcy exchange, no gene assigned. see doi.org/10.1104/pp.106.086975 , doi.org/10.3389/fpls.2021.643403
- Ammonia [cytosol] => Ammonia [chloroplast]. Ammonia transporter, no gene assigned.
- Xanthoxin [chloroplast] => Xanthoxin [cytosol]. Xanthoxin transporter, precursor for ABA production, no gene assigned. 10.1073/pnas.2502160122
- 4-Aminobenzoate; p-ABA [chloroplast] => 4-Aminobenzoate; p-ABA [cytosol] + THF biosynthesis ex-/import constraint [chloroplast]. p-ABA transporter, precursor for THF production, no gene assigned. 10.1111/j.1399-3054.2006.00587.x
- 5,6,7,8-Tetrahydrofolate [cytosol] + THF biosynthesis ex-/import constraint [chloroplast] <=> 5,6,7,8-Tetrahydrofolate [chloroplast]. Tr_THF, no gene assigned. 10.1111/j.1399-3054.2006.00587.x
- trans-Zeatin riboside [chloroplast] => trans-Zeatin riboside [cytosol]. trans-zeatin riboside transporter, precursor for zeatin/cytokininin production, no gene assigned.
- Riboflavin [chloroplast] => Riboflavin [cytosol]. riboflavin transporter, no gene assigned. Riboflavin produced in chloroplasts and metabolized in plastid, cytosol, mitochondrion according to Sandoval et al 2008 ( 10.1074/jbc.M803416200 )
- 2-Oxoglutaramate [cytosol] => 2-Oxoglutaramate [chloroplast]. 2-Oxoglutaramate transporter, no gene assigned.
- 2-Oxosuccinamate [cytosol] => 2-Oxosuccinamate [chloroplast]. 2-Oxosuccinamate transporter, no gene assigned.
- Deoxycytidine [cytosol] => Deoxycytidine [chloroplast]. Transport of Deoxycytidine from rest of the cell, no gene assigned. Cytidine synthesis occurs in the cytosol exclusively, but the reactions downstream are identified in chloroplast
- dCMP [cytosol] => dCMP [chloroplast]. Transport of dCMP from rest of the cell, no gene assigned. Cytidine synthesis occurs in the cytosol exclusively, but the reactions downstream are identified in chloroplast
- Sucrose [cytosol] => Sucrose [chloroplast]. Sucrose transporter, encoded by At5g59250.
- 3-Aminopropanal [cytosol] => 3-Aminopropanal [chloroplast]. 3-Aminopropanal transporter, no gene assigned. Uniprot information of subcellular localization of enzymes producing or consuming 3-Aminopropanal
- (R)-S-Lactoylglutathione [chloroplast] => (R)-S-Lactoylglutathione [cytosol]. Transport of Lactoylglutathione to rest of the cell, no gene assigned. Evidence for production exists (Q8W593); further pathway unclear; export for metabolism in mitochondria
- Methylglyoxal [cytosol] => Methylglyoxal [chloroplast]. Transport of Methylglyoxal from rest of the cell, no gene assigned. There is evidence for de-toxification of Methylglyoxal, so add import
- alpha,alpha-Trehalose [chloroplast] => alpha,alpha-Trehalose [cytosol]. Transport of alpha,alpha-Trehalose to rest of the cell, no gene assigned.
- GDP-L-fucose [chloroplast] => GDP-L-fucose [cytosol]. Transport of GDP-L-fucose to rest of the cell, no gene assigned. required for cell wall biosynthesis doi.org/10.1104/pp.103.022368
- Octanoic acid [chloroplast] => Octanoic acid [cytosol]. Transport of Octanoic acid to rest of the cell, no gene assigned. Evidence for enzymes producing is there, but furhter fate is unclear
- Decanoic acid [chloroplast] => Decanoic acid [cytosol]. Transport of Decanoic acid to rest of the cell, no gene assigned. Evidence for enzymes producing is there, but furhter fate is unclear
- Dodecanoic acid [chloroplast] => Dodecanoic acid [cytosol]. Transport of Dodecanoic acid to rest of the cell, no gene assigned. Evidence for enzymes producing is there, but furhter fate is unclear
- Tetradecanoic acid [chloroplast] => Tetradecanoic acid [cytosol]. Transport of Tetradecanoic acid to rest of the cell, no gene assigned. Evidence for enzymes producing is there, but furhter fate is unclear
- 9beta-Pimara-7,15-diene [chloroplast] => 9beta-Pimara-7,15-diene [cytosol]. Transport of 9beta-Pimara-7,15-diene to rest of the cell, no gene assigned. precursor for oryzallexins, but further pathway's sub-cellular localization unknown doi.org/10.1111/j.1365-313x.2010.04408.x
- (+)-Sandaracopimaradiene [chloroplast] => (+)-Sandaracopimaradiene [cytosol]. Transport of Sandaracopimaradiene to rest of the cell, no gene assigned. precursor for oryzallexins, but further pathway's sub-cellular localization unknown dx.doi.org/10.1104/pp.111.187518
- ent-Isokaurene [chloroplast] => ent-Isokaurene [cytosol]. Transport of ent-Isokaurene to rest of the cell, no gene assigned. Diterpene synthesized in chloroplasts, but further pathway's sub-cellular localization unknown 10.1016/j.febslet.2011.09.038
- Primary fluorescent chlorophyll catabolite [chloroplast] => Primary fluorescent chlorophyll catabolite [cytosol]. Transport of primary fluorescent chlorophyll catabolite to rest of the cell, no gene assigned.
- ent-Kaurene [chloroplast] => ent-Kaurene [cytosol]. Transport of ent-kaurene to rest of the cell, no gene assigned.
- alpha-Tocopherol [chloroplast] => alpha-Tocopherol [cytosol]. Transport of alpha-Tocopherol to rest of the cell, no gene assigned.
- Pyridoxal phosphate [cytosol] => Pyridoxal phosphate [chloroplast]. Transport of Pyridoxal phosphate; vitamin B6 from rest of the cell, no gene assigned. Biosynthesis is cytosolic (doi.org/10.1073/pnas.0506228102) but B6 and enzymes interconverting its vitamers have been found in chloroplasts (e.g. doi.org/10.1016/j.plaphy.2010.10.003)
- Selenate [cytosol] <=> Selenate [chloroplast]. Diffusion of selenate (analogously to SO4), no gene assigned.
- Selenohomocysteine [chloroplast] => Selenohomocysteine [cytosol]. Transport of Selenohomocysteine, no gene assigned.
- Choline [cytosol] => Choline [chloroplast]. Choline transporter, no gene assigned. 10.1006/MBEN.2000.0158
- L-Tryptophan [chloroplast] => Melatonin biosynthesis ex-/import constraint [chloroplast] + L-Tryptophan [cytosol]. transport of tryptophan, no gene assigned.
- Melatonin biosynthesis ex-/import constraint [chloroplast] + Serotonin [cytosol] => Serotonin [chloroplast]. transport of serotonin, no gene assigned.
- Melatonin biosynthesis ex-/import constraint [chloroplast] + 5-Methoxytryptamine [cytosol] => 5-Methoxytryptamine [chloroplast]. transport of 5-methoxytryptamine, no gene assigned.
- N-Acetylserotonin [chloroplast] => Melatonin precursor export pseudo metabolite [chloroplast] + N-Acetylserotonin [cytosol]. transport of N-Acetylserotonin, no gene assigned.
- Melatonin [chloroplast] => Melatonin precursor export pseudo metabolite [chloroplast] + Melatonin [cytosol]. transport of melatonin, no gene assigned.
- CO [chloroplast] => CO [cytosol]. CO diffusion of the chloroplast, no gene assigned. Unclear fate; let CO be exported
- Putrescine [chloroplast] => Putrescine [cytosol]. Transport of Putrescine to rest of the cell, no gene assigned. Necessary based on enzymes producing/consuming putrescine
- Succinate [chloroplast] => Succinate [cytosol]. Transport of Succinate to rest of the cell, no gene assigned. Fate of succinate in chloroplasts of plants is unknown; export it
- myo-Inositol [chloroplast] => myo-Inositol [cytosol]. Transport of myo-Inositol to rest of the cell, no gene assigned. Known to be shared in the whole plant doi.org/10.1105/tpc.10.5.753 doi.org/10.1111/j.1365-3040.1996.tb00023.x
- Orthophosphate [cytosol] + Dihydroxyacetone phosphate [chloroplast] + 3-Phosphoglycerate [cytosol] => Orthophosphate [chloroplast] + Dihydroxyacetone phosphate [cytosol] + 3-Phosphoglycerate [chloroplast]. t TPT DAP, no gene assigned.
- Orthophosphate [cytosol] + 3-Phosphoglycerate [chloroplast] <=> Orthophosphate [chloroplast] + 3-Phosphoglycerate [cytosol]. TP/Pi translocator, no gene assigned.
- Orthophosphate [cytosol] + Glyceraldehyde 3-phosphate [chloroplast] + 3-Phosphoglycerate [cytosol] => Orthophosphate [chloroplast] + Glyceraldehyde 3-phosphate [cytosol] + 3-Phosphoglycerate [chloroplast]. t TPT G3P, no gene assigned.